# Dioxin degradation - Nocardia mangyaensis
KEGG pathway nsl00621
Organism: Nocardia mangyaensis (Prokaryotes > Bacteria > Actinomycetota > Nocardia)
Derived from the reference map by orthology, which does not show that the pathway is active here.
Class: Metabolism > Xenobiotics biodegradation and metabolism

[Reactions]
* 2-Hydroxy-2,4-pentadienoate => 4-Hydroxy-2-oxopentanoate. 2-Hydroxy-2,4-pentadienoate + H2O <=> 4-Hydroxy-2-oxopentanoate (R02601, EC 4.2.1.80). Catalysed by 2-keto-4-pentenoate hydratase: BOX37_02145, BOX37_11735.
* 4-Hydroxy-2-oxopentanoate => Pyruvate + Acetaldehyde. Acetaldehyde + Pyruvate <=> 4-Hydroxy-2-oxopentanoate (R00750, EC 4.1.3.39). Catalysed by 4-hydroxy 2-oxovalerate aldolase: BOX37_02155, BOX37_11725.
* Acetaldehyde => Acetyl-CoA. Acetaldehyde + CoA + NAD+ <=> Acetyl-CoA + NADH + H+ (R00228, EC 1.2.1.10). Catalysed by acetaldehyde dehydrogenase: BOX37_02150, BOX37_11730.
* 2-Hydroxymuconate <=> gamma-Oxalocrotonate (R03966, EC 5.3.2.6). Catalysed by 4-oxalocrotonate tautomerase: BOX37_20620.
